Mannose type O-glycan biosynthesis - Paenarthrobacter aurescens
KEGG pathway aau00515
Organism: Paenarthrobacter aurescens (Prokaryotes > Bacteria > Actinomycetota > Paenarthrobacter)
Genes are placed on KEGG's reference pathway by orthology. The organism may not use every step.
Class: Metabolism > Glycan biosynthesis and metabolism

Reactions:
Dolichyl phosphate D-mannose + [Protein]-L-serine => (Man)1 (Ser/Thr)1. Dolichyl phosphate D-mannose + [Protein]-L-serine <=> Dolichyl phosphate + G13027 (R07620, EC 2.4.1.109). Catalysed by dolichyl-phosphate-mannose-protein mannosyltransferase: AAur_1329.
